Organism: Pediococcus cellicola. Proteins placed by automatic annotation (unreviewed entries).

Sub-pathway: malonyl-CoA from acetyl-CoA
Step 1 of 1: acetyl-CoA carboxytransferase (EC 2.1.3.15). Genes: IV80_GL001361 (A0A0R2INV1)
  N(6)-carboxybiotinyl-L-lysyl-[protein] + acetyl-CoA = N(6)-biotinyl-L-lysyl-[protein] + malonyl-CoA [RHEA:54728]

Pathway: malonyl-CoA biosynthesis (lipid metabolism) in Pediococcus cellicola.
